Protoheme biosynthesis in Paenibacillus terrae

Class: Porphyrin-containing compound metabolism. Proteins placed by automatic annotation (unreviewed entries).

Member: coproporphyrinogen III oxidase (coproporphyrin-forming) (EC 1.3.3.15). Genes: QD47_21260 (A0A0D7WY94), QD47_11880 (A0A0D7X1U4)
  coproporphyrinogen III + 3 O2 = coproporphyrin III + 3 H2O2 [RHEA:43436]
Member: coproporphyrin ferrochelatase (EC 4.99.1.9). Genes: cpfC (QD47_11875, A0A0D7X2C0)
  Fe-coproporphyrin III + 2 H(+) = coproporphyrin III + Fe(2+) [RHEA:49572]
